# RNA degradation - Acidihalobacter aeolianus
KEGG pathway aaeo03018
Organism: Acidihalobacter aeolianus (Prokaryotes > Bacteria > other Gammaproteobacteria > Acidihalobacter)
Projected from a reference pathway through KEGG orthologs, so not all of it need apply to this organism.
Class: Genetic Information Processing > Folding, sorting and degradation

The correct processing, quality control and turnover of cellular RNA molecules are critical to many aspects in the expression of genetic information. In eukaryotes, two major pathways of mRNA decay exist and both pathways are initiated by poly(A) shortening of the mRNA. In the 5' to 3' pathway, this is followed by decapping which then permits the 5' to 3' exonucleolytic degradation of transcripts. In the 3' to 5' pathway, the exosome, a large multisubunit complex, plays a key role. The exosome exists in archaeal cells, too. In bacteria, endoribonuclease E, a key enzyme involved in RNA decay and processing, organizes a protein complex called degradosome. RNase E or R interacts with the phosphate-dependent exoribonuclease polynucleotide phosphorylase, DEAD-box helicases, and additional factors in the RNA-degrading complex.

Genes:
  BJI67_13615: RNA pyrophosphohydrolase [K08311; EC 3.6.1.-]
  BJI67_08400: hypothetical protein [K08300; EC 3.1.26.12]
  BJI67_02860: RNA helicase [K03732; EC 5.6.2.7]
  BJI67_06815: phosphopyruvate hydratase [K01689; EC 4.2.1.11]
  BJI67_07280: phosphopyruvate hydratase [K01689; EC 4.2.1.11]
  BJI67_09000: polyribonucleotide nucleotidyltransferase [K00962; EC 2.7.7.8]
  BJI67_03640: ATP-dependent RNA helicase RhlE [K11927; EC 5.6.2.7]
  BJI67_04850: ribonuclease R [K12573; EC 3.1.13.1]
  BJI67_03615: ATP-dependent RNA helicase [K05592; EC 5.6.2.7]
  BJI67_03630: ATP-dependent DNA helicase RecQ [K03654; EC 5.6.2.4]
  BJI67_02870: transcription termination factor Rho [K03628]
  BJI67_09895: molecular chaperone DnaK [K04043]
  BJI67_02965: chaperonin GroL [K04077; EC 5.6.1.7]
  BJI67_05205: RNA chaperone Hfq [K03666]
  BJI67_12205: RNA degradosome polyphosphate kinase [K00937; EC 2.7.4.1]
  BJI67_06805: polyphosphate kinase 2 [K22468; EC 2.7.4.34]
  BJI67_05420: poly(A) polymerase [K00970; EC 2.7.7.19]
